Gluconeogenesis in Trabulsiella guamensis ATCC 49490

Class: Carbohydrate biosynthesis. Proteins placed by automatic annotation (unreviewed entries).

Member: pyruvate, water dikinase (EC 2.7.9.2). Genes: ppsA (GTGU_00423, A0A085AMZ2)
  pyruvate + ATP + H2O = phosphoenolpyruvate + AMP + phosphate + 2 H(+) [RHEA:11364]
Member: glucose-6-phosphate isomerase (EC 5.3.1.9). Genes: pgi (GTGU_02966, A0A085A587)
  alpha-D-glucose 6-phosphate = beta-D-fructose 6-phosphate [RHEA:11816]
Member: triose-phosphate isomerase (EC 5.3.1.1). Genes: tpiA (GTGU_03952, A0A084ZQU2)
  D-glyceraldehyde 3-phosphate = dihydroxyacetone phosphate [RHEA:18585]
Member: phosphoenolpyruvate carboxykinase (ATP) (EC 4.1.1.49). Genes: pckA (GTGU_03101, A0A085A3E3)
  oxaloacetate + ATP = phosphoenolpyruvate + ADP + CO2 [RHEA:18617]
